IMP biosynthesis via salvage pathway in Salibacter halophilus

Class: Purine metabolism. Proteins placed by automatic annotation (unreviewed entries).

Sub-pathway: IMP from hypoxanthine
Step 1 of 1: hypoxanthine phosphoribosyltransferase (EC 2.4.2.8). Genes: hpt (F3059_12570, A0A6N6M1Y3)
  IMP + diphosphate = hypoxanthine + 5-phospho-alpha-D-ribose 1-diphosphate [RHEA:17973]
  GMP + diphosphate = guanine + 5-phospho-alpha-D-ribose 1-diphosphate [RHEA:25424]
